Coenzyme metabolism > thiamine pyrophosphate biosynthesis > hydroxymethylpyrimidine diphosphate biosynthesis > thiamine monophosphate phosphatase (Th2)
Cardamine hirsuta, MapMan bin assignment (PLAZA 5.0)

Identifier: 7.2.1.3
Parent bin: Coenzyme metabolism > thiamine pyrophosphate biosynthesis > hydroxymethylpyrimidine diphosphate biosynthesis

Genes assigned to this bin (1):
- CARHR217090
